A KEGG organism pathway
Organism: Cellulomonas wangleii (Prokaryotes > Bacteria > Actinomycetota > Cellulomonas)
Genes are placed on KEGG's reference pathway by orthology. The organism may not use every step.

Genes
* KG103_04555: glycoside hydrolase [K01190; EC 3.2.1.23]
* KG103_04420: beta-N-acetylhexosaminidase [K12373; EC 3.2.1.52]
* KG103_05735: glycoside hydrolase family 2 protein [K01192; EC 3.2.1.25]
* KG103_15260: glycoside hydrolase family 95 protein [K15923; EC 3.2.1.51]

This pathway is Other glycan degradation - Cellulomonas wangleii.
KEGG pathway cwan00511
Class: Metabolism > Glycan biosynthesis and metabolism
